Alpha-glycerophosphate cycle in Apis cerana cerana

Class: Phospholipid metabolism. Proteins placed by automatic annotation (unreviewed entries).

Member: glycerol-3-phosphate dehydrogenase (NAD(+)) (EC 1.1.1.8). Genes: APICC_08941 (A0A2A3E1C1), APICC_05001 (A0A2A3E1V9)
  sn-glycerol 3-phosphate + NAD(+) = dihydroxyacetone phosphate + NADH + H(+) [RHEA:11092]
